One subsystem of Path2Models BMID000000141944, a genome-scale metabolic model of Magnaporthe oryzae (strain 70-15 / ATCC MYA-4617 / FGSC 8958): 9 reactions and 8 genes.
The model assigns no subsystems; reactions are grouped by the KEGG pathway of their KEGG reaction, so a group may be only a fragment of its pathway. Arrows are two-way because the pipeline did not curate directions.

1. 4-Hydroxyphenylpyruvate:oxygen oxidoreductase (hydroxylating,decarboxylating), EC 1.13.11.27
   CO(2) + homogentisate ⇌ 3-(4-hydroxyphenyl)pyruvate + dioxygen  (intracellular)
   Genes: MGG_06691 or MGG_07780

2. L-tyrosine:2-oxoglutarate aminotransferase, EC 2.6.1.1, 2.6.1.5, 2.6.1.57, 2.6.1.9
   2-oxoglutarate + L-tyrosine zwitterion ⇌ 3-(4-hydroxyphenyl)pyruvate + L-glutamate  (intracellular)
   Genes: MGG_09919 or MGG_04156 or MGG_06530

3. R08773, EC 1.14.13.-
   H2O + 2-Polyprenyl-6-methoxy-1,4-benzoquinone ⇌ dioxygen + 2-Polyprenyl-6-methoxyphenol  (intracellular)
   Genes: MGG_11732

4. R04982, EC 1.14.13.-
   H2O + 2-hexaprenyl-6-methoxy-1,4-benzoquinone ⇌ dioxygen + 2-hexaprenyl-6-methoxyphenol  (intracellular)
   Genes: MGG_11732

5. R08775, EC 1.14.13.-
   H2O + NADP(+) + 2-Polyprenyl-3-methyl-5-hydroxy-6-methoxy-1,4-benzoquinone ⇌ H(+) + dioxygen + NADPH + 2-Polyprenyl-3-methyl-6-methoxy-1,4-benzoquinone  (intracellular)
   Genes: MGG_00959

6. R04984, EC 1.14.13.-
   H(+) + H2O + NADP(+) + 2-Hexaprenyl-3-methyl-5-hydroxy-6-methoxy-1,4-benzoquinone ⇌ H(+) + dioxygen + NADPH + 2-Hexaprenyl-3-methyl-6-methoxy-1,4-benzoquinone  (intracellular)
   Genes: MGG_00959

7. Polyisopentenylpyrolinate:4-hydroxybenzoate nonaprenyltransferase, EC 2.5.1.-, 2.5.1.39
   H(+) + diphosphate(3-) + 4-Hydroxy-3-polyprenylbenzoate ⇌ 4-hydroxybenzoate + all-trans-Polyprenyl diphosphate  (intracellular)
   Genes: MGG_01067

8. R05616, EC 2.5.1.-, 2.5.1.39
   all-trans-Hexaprenyl diphosphate + 4-hydroxybenzoate ⇌ diphosphate(3-) + 3-hexaprenyl-4-hydroxybenzoate  (intracellular)
   Genes: MGG_01067

9. solanesyl-diphosphate:4-hydroxybenzoate nonaprenyltransferase, EC 2.5.1.39
   H(+) + diphosphate(3-) + nonaprenyl-4-hydroxybenzoate ⇌ 4-hydroxybenzoate + Solanesyl diphosphate  (intracellular)
   Genes: MGG_01067

Subsystem: Ubiquinone and other terpenoid-quinone biosynthesis